Organism: Idiomarina fontislapidosi. Proteins placed by automatic annotation (unreviewed entries).

Sub-pathway: L-glutamate 5-semialdehyde from L-glutamate
Step 1 of 2: glutamate 5-kinase (EC 2.7.2.11). Genes: proB (CWE25_09100, A0A432XUR9)
  L-glutamate + ATP = L-glutamyl 5-phosphate + ADP [RHEA:14877]
Step 2 of 2: glutamate-5-semialdehyde dehydrogenase (EC 1.2.1.41). Genes: proA (CWE25_09095, A0A432XUR6)
  L-glutamate 5-semialdehyde + phosphate + NADP(+) = L-glutamyl 5-phosphate + NADPH + H(+) [RHEA:19541]

Sub-pathway: L-proline from L-glutamate 5-semialdehyde
Step 1 of 1: pyrroline-5-carboxylate reductase (EC 1.5.1.2). Genes: proC (CWE25_09150, A0A432XUS7)
  L-proline + NAD(+) = (S)-1-pyrroline-5-carboxylate + NADH + 2 H(+) [RHEA:14105]
  L-proline + NADP(+) = (S)-1-pyrroline-5-carboxylate + NADPH + 2 H(+) [RHEA:14109]

Pathway: L-proline biosynthesis (amino-acid biosynthesis) in Idiomarina fontislapidosi.
